# Purine metabolism - Agrobacterium tumefaciens H13-3
KEGG pathway agr00230
Organism: Agrobacterium tumefaciens H13-3 (Prokaryotes > Bacteria > Alphaproteobacteria > Agrobacterium)
The steps and any description are KEGG's general ones. This genome's genes are matched to them by orthology.
Class: Metabolism > Nucleotide metabolism

De novo purine biosynthesis, PRPP + glutamine => IMP (module M00048, complete in this genome):
Step 1: 5-Phospho-alpha-D-ribose 1-diphosphate + L-Glutamine => 5-Phosphoribosylamine. 5-Phosphoribosylamine + Diphosphate + L-Glutamate <=> L-Glutamine + 5-Phospho-alpha-D-ribose 1-diphosphate + H2O (R01072, EC 2.4.2.14). Catalysed by amidophosphoribosyltransferase: purF (AGROH133_05156).
Step 2: 5-Phosphoribosylamine => 5'-Phosphoribosylglycinamide. ATP + 5-Phosphoribosylamine + Glycine <=> ADP + Orthophosphate + 5'-Phosphoribosylglycinamide (R04144, EC 6.3.4.13). Catalysed by phosphoribosylamine---glycine ligase: purD (AGROH133_04145).
Step 3: 5'-Phosphoribosylglycinamide => 5'-Phosphoribosyl-N-formylglycinamide. 10-Formyltetrahydrofolate + 5'-Phosphoribosylglycinamide <=> Tetrahydrofolate + 5'-Phosphoribosyl-N-formylglycinamide (R04325, EC 2.1.2.2). Catalysed by phosphoribosylglycinamide formyltransferase 1: purN (AGROH133_05299).
Step 4: 5'-Phosphoribosyl-N-formylglycinamide => 2-(Formamido)-N1-(5'-phosphoribosyl)acetamidine. ATP + 5'-Phosphoribosyl-N-formylglycinamide + L-Glutamine + H2O <=> ADP + Orthophosphate + 2-(Formamido)-N1-(5'-phosphoribosyl)acetamidine + L-Glutamate (R04463, EC 6.3.5.3). Catalysed by phosphoribosylformylglycinamidine synthase subunit PurS: purS (AGROH133_06940); phosphoribosylformylglycinamidine synthase subunit PurQ / glutaminase: purQ (AGROH133_06941); phosphoribosylformylglycinamidine synthase subunit PurL: purL (AGROH133_06950).
Step 5: 2-(Formamido)-N1-(5'-phosphoribosyl)acetamidine => Aminoimidazole ribotide. ATP + 2-(Formamido)-N1-(5'-phosphoribosyl)acetamidine <=> ADP + Orthophosphate + Aminoimidazole ribotide (R04208, EC 6.3.3.1). Catalysed by phosphoribosylformylglycinamidine cyclo-ligase: purM (AGROH133_05300).
Step 6: Aminoimidazole ribotide => 5-Carboxyamino-1-(5-phospho-D-ribosyl)imidazole. ATP + Aminoimidazole ribotide + HCO3- <=> ADP + Orthophosphate + 5-Carboxyamino-1-(5-phospho-D-ribosyl)imidazole (R07404, EC 6.3.4.18). Catalysed by 5-(carboxyamino)imidazole ribonucleotide synthase: AGROH133_12121.
Step 7: 5-Carboxyamino-1-(5-phospho-D-ribosyl)imidazole <=> 1-(5-Phospho-D-ribosyl)-5-amino-4-imidazolecarboxylate (R07405, EC 5.4.99.18). Catalysed by 5-(carboxyamino)imidazole ribonucleotide mutase: AGROH133_12120.
Step 8: 1-(5-Phospho-D-ribosyl)-5-amino-4-imidazolecarboxylate <=> 1-(5'-Phosphoribosyl)-5-amino-4-(N-succinocarboxamide)-imidazole. ATP + 1-(5-Phospho-D-ribosyl)-5-amino-4-imidazolecarboxylate + L-Aspartate <=> ADP + Orthophosphate + 1-(5'-Phosphoribosyl)-5-amino-4-(N-succinocarboxamide)-imidazole (R04591, EC 6.3.2.6). Catalysed by phosphoribosylaminoimidazole-succinocarboxamide synthase: purC (AGROH133_06939), purC (AGROH133_08669).
Step 9: 1-(5'-Phosphoribosyl)-5-amino-4-(N-succinocarboxamide)-imidazole <=> 1-(5'-Phosphoribosyl)-5-amino-4-imidazolecarboxamide. 1-(5'-Phosphoribosyl)-5-amino-4-(N-succinocarboxamide)-imidazole <=> Fumarate + 1-(5'-Phosphoribosyl)-5-amino-4-imidazolecarboxamide (R04559, EC 4.3.2.2). Catalysed by adenylosuccinate lyase: purB (AGROH133_06937).
Step 10: 1-(5'-Phosphoribosyl)-5-amino-4-imidazolecarboxamide => 1-(5'-Phosphoribosyl)-5-formamido-4-imidazolecarboxamide. 10-Formyltetrahydrofolate + 1-(5'-Phosphoribosyl)-5-amino-4-imidazolecarboxamide <=> Tetrahydrofolate + 1-(5'-Phosphoribosyl)-5-formamido-4-imidazolecarboxamide (R04560, EC 2.1.2.3). Catalysed by phosphoribosylaminoimidazolecarboxamide formyltransferase / IMP cyclohydrolase: purH (AGROH133_09290).
Step 11: 1-(5'-Phosphoribosyl)-5-formamido-4-imidazolecarboxamide <=> IMP. IMP + H2O <=> 1-(5'-Phosphoribosyl)-5-formamido-4-imidazolecarboxamide (R01127, EC 3.5.4.10). Catalysed by phosphoribosylaminoimidazolecarboxamide formyltransferase / IMP cyclohydrolase: purH.

Adenine ribonucleotide degradation, AMP => Urate (module M00958, complete in this genome):
Step 1: AMP => IMP. Reaction R00181. No gene is listed for this step.
Step 2: IMP => Inosine. IMP + H2O <=> Inosine + Orthophosphate (R01126, EC 3.1.3.5). Catalysed by 5'/3'-nucleotidase: surE (AGROH133_06620); 5'-nucleotidase / UDP-sugar diphosphatase: AGROH133_12141.
Step 3: From the substrate of step 1: AMP => Adenosine. AMP + H2O <=> Adenosine + Orthophosphate (R00183, EC 3.1.3.5). Catalysed by 5'/3'-nucleotidase: surE; 5'-nucleotidase / UDP-sugar diphosphatase: AGROH133_12141.
Step 4: Adenosine => Inosine. Adenosine + H2O <=> Inosine + Ammonia (R01560, EC 3.5.4.4). Catalysed by adenosine deaminase: add (AGROH133_03031); purine-nucleoside/S-methyl-5'-thioadenosine phosphorylase / adenosine deaminase: AGROH133_07720.
Step 5: Inosine <=> Hypoxanthine. Inosine + Orthophosphate <=> Hypoxanthine + alpha-D-Ribose 1-phosphate (R01863, EC 2.4.2.1). Catalysed by purine-nucleoside phosphorylase: deoD (AGROH133_03026); purine-nucleoside/S-methyl-5'-thioadenosine phosphorylase / adenosine deaminase: AGROH133_07720.
Step 6: Hypoxanthine => Xanthine. Hypoxanthine + NAD+ + H2O <=> Xanthine + NADH + H+ (R01768, EC 1.17.1.4). Catalysed by xanthine dehydrogenase YagR molybdenum-binding subunit: AGROH133_13176; xanthine dehydrogenase YagS FAD-binding subunit: AGROH133_13175; xanthine dehydrogenase small subunit: xdhA (AGROH133_07982); xanthine dehydrogenase large subunit: xdhB (AGROH133_07983); xanthine dehydrogenase YagT iron-sulfur-binding subunit: AGROH133_13173.
Step 7: Xanthine => Urate. Xanthine + NAD+ + H2O <=> Urate + NADH + H+ (R02103, EC 1.17.1.4). Catalysed by xanthine dehydrogenase YagR molybdenum-binding subunit: AGROH133_13176; xanthine dehydrogenase YagS FAD-binding subunit: AGROH133_13175; xanthine dehydrogenase small subunit: xdhA; xanthine dehydrogenase large subunit: xdhB; xanthine dehydrogenase YagT iron-sulfur-binding subunit: AGROH133_13173.

Guanine ribonucleotide biosynthesis, IMP => GDP,GTP (module M00050, complete in this genome):
Step 1: IMP => Xanthosine 5'-phosphate. IMP + NAD+ + H2O <=> Xanthosine 5'-phosphate + NADH + H+ (R01130, EC 1.1.1.205). Catalysed by IMP dehydrogenase: guaB (AGROH133_04107).
Step 2: Xanthosine 5'-phosphate => GMP. ATP + Xanthosine 5'-phosphate + Ammonia <=> AMP + Diphosphate + GMP (R01230, EC 6.3.5.2). Catalysed by GMP synthase (glutamine-hydrolysing): guaA2 (AGROH133_03398), guaA (AGROH133_08885). Alternatively: ATP + Xanthosine 5'-phosphate + L-Glutamine + H2O <=> AMP + Diphosphate + GMP + L-Glutamate (R01231, EC 6.3.5.2). Catalysed by GMP synthase (glutamine-hydrolysing): guaA2, guaA.
Step 3: GMP <=> GDP. ATP + GMP <=> ADP + GDP (R00332, EC 2.7.4.8). Catalysed by guanylate kinase: gmk (AGROH133_05221).
Step 4: GDP <=> GTP. ATP + GDP <=> ADP + GTP (R00330, EC 2.7.4.6). Catalysed by nucleoside-diphosphate kinase: ndk (AGROH133_05259).

Adenine ribonucleotide biosynthesis, IMP => ADP,ATP (module M00049, complete in this genome):
Step 1: IMP => N6-(1,2-Dicarboxyethyl)-AMP. GTP + IMP + L-Aspartate <=> GDP + Orthophosphate + N6-(1,2-Dicarboxyethyl)-AMP (R01135, EC 6.3.4.4). Catalysed by adenylosuccinate synthase: purA (AGROH133_08315).
Step 2: N6-(1,2-Dicarboxyethyl)-AMP => AMP. N6-(1,2-Dicarboxyethyl)-AMP <=> Fumarate + AMP (R01083, EC 4.3.2.2). Catalysed by adenylosuccinate lyase: purB.
Step 3: AMP <=> ADP. ATP + AMP <=> 2 ADP (R00127, EC 2.7.4.3). Catalysed by adenylate kinase: adk (AGROH133_07126).
Step 4: ADP <=> ATP. ATP + NDP <=> ADP + Nucleoside triphosphate (R00331, EC 2.7.4.6). Catalysed by nucleoside-diphosphate kinase: ndk.

Deoxyribonucleotide biosynthesis, ADP/GDP/CDP/UDP => dATP/dGTP/dCTP/dUTP (module M00053, complete in this genome):
Step 1: ADP => dADP. dADP + Thioredoxin disulfide + H2O <=> Thioredoxin + ADP (R02017, EC 1.17.4.1). Catalysed by ribonucleoside-diphosphate reductase alpha chain: nrdE (AGROH133_02899), nrdE (AGROH133_06665); ribonucleoside-diphosphate reductase beta chain: nrdF (AGROH133_02901).
Step 2: dADP <=> dATP. ATP + dADP <=> ADP + dATP (R01137, EC 2.7.4.6). Catalysed by nucleoside-diphosphate kinase: ndk.
Step 3: New starting compound: GDP => dGDP. dGDP + Thioredoxin disulfide + H2O <=> GDP + Thioredoxin (R02019, EC 1.17.4.1). Catalysed by ribonucleoside-diphosphate reductase alpha chain: nrdE; ribonucleoside-diphosphate reductase beta chain: nrdF.
Step 4: dGDP <=> dGTP. ATP + dGDP <=> ADP + dGTP (R01857, EC 2.7.4.6). Catalysed by nucleoside-diphosphate kinase: ndk.
Step 5: New starting compound: CDP => dCDP. dCDP + Thioredoxin disulfide + H2O <=> Thioredoxin + CDP (R02024, EC 1.17.4.1). Catalysed by ribonucleoside-diphosphate reductase alpha chain: nrdE; ribonucleoside-diphosphate reductase beta chain: nrdF.
Step 6: dCDP => dCTP. ATP + dCDP <=> ADP + dCTP (R02326, EC 2.7.4.6). Catalysed by nucleoside-diphosphate kinase: ndk.
Step 7: New starting compound: UDP => dUDP. dUDP + Thioredoxin disulfide + H2O <=> Thioredoxin + UDP (R02018, EC 1.17.4.1). Catalysed by ribonucleoside-diphosphate reductase alpha chain: nrdE; ribonucleoside-diphosphate reductase beta chain: nrdF.
Step 8: dUDP => dUTP. ATP + dUDP <=> ADP + dUTP (R02331, EC 2.7.4.6). Catalysed by nucleoside-diphosphate kinase: ndk.

Guanine ribonucleotide degradation, GMP => Urate (module M00959, complete in this genome):
Step 1: GMP => Guanosine. GMP + H2O <=> Guanosine + Orthophosphate (R01227, EC 3.1.3.5). Catalysed by 5'/3'-nucleotidase: surE; 5'-nucleotidase / UDP-sugar diphosphatase: AGROH133_12141.
Step 2: Guanosine <=> Guanine. Guanosine + Orthophosphate <=> Guanine + alpha-D-Ribose 1-phosphate (R02147, EC 2.4.2.1). Catalysed by purine-nucleoside phosphorylase: deoD; purine-nucleoside/S-methyl-5'-thioadenosine phosphorylase / adenosine deaminase: AGROH133_07720.
Step 3: Guanine => Xanthine. Guanine + H2O <=> Xanthine + Ammonia (R01676, EC 3.5.4.3). Catalysed by guanine deaminase: gda (AGROH133_07997).
Step 4: Xanthine => Urate. Reaction R02103 (AGROH133_13176, AGROH133_13175, xdhA, xdhB, AGROH133_13173), as in step 7 of module M00958.

Further reactions:
  5-Hydroxyisourate => 5-Hydroxy-2-oxo-4-ureido-2,5-dihydro-1H-imidazole-5-carboxylate. 5-Hydroxyisourate + H2O <=> 5-Hydroxy-2-oxo-4-ureido-2,5-dihydro-1H-imidazole-5-carboxylate (R06601, EC 3.5.2.17). Catalysed by 5-hydroxyisourate hydrolase: AGROH133_08021.
  (S)-Allantoin <=> Allantoate. (S)-Allantoin + H2O <=> Allantoate (R02425, EC 3.5.2.5). Catalysed by allantoinase: AGROH133_08026.
  D-Ribose 5-phosphate => 5-Phospho-alpha-D-ribose 1-diphosphate. ATP + D-Ribose 5-phosphate <=> AMP + 5-Phospho-alpha-D-ribose 1-diphosphate (R01049, EC 2.7.6.1). Catalysed by ribose-phosphate pyrophosphokinase: prsA (AGROH133_07724).
  1-(5'-Phosphoribosyl)-5-amino-4-imidazolecarboxamide <=> 5-Amino-4-imidazolecarboxyamide. 1-(5'-Phosphoribosyl)-5-amino-4-imidazolecarboxamide + Diphosphate <=> 5-Amino-4-imidazolecarboxyamide + 5-Phospho-alpha-D-ribose 1-diphosphate (R04378, EC 2.4.2.7). Catalysed by adenine phosphoribosyltransferase: apt (AGROH133_07773).
  AMP => Adenine. AMP + H2O <=> Adenine + D-Ribose 5-phosphate (R00182, EC 3.2.2.4). Catalysed by AMP nucleosidase: amn (AGROH133_04986).
  Adenine => Hypoxanthine. Adenine + H2O <=> Hypoxanthine + Ammonia (R01244, EC 3.5.4.2). Catalysed by adenine deaminase: ade (AGROH133_07940), AGROH133_13585.
  Hypoxanthine => IMP. IMP + Diphosphate <=> Hypoxanthine + 5-Phospho-alpha-D-ribose 1-diphosphate (R01132, EC 2.4.2.8). Catalysed by hypoxanthine phosphoribosyltransferase: AGROH133_11918.
  Adenine <=> Deoxyadenosine. Deoxyadenosine + Orthophosphate <=> Adenine + 2-Deoxy-D-ribose 1-phosphate (R02557, EC 2.4.2.1). Catalysed by purine-nucleoside phosphorylase: deoD.
  dAMP <=> dADP. ATP + dAMP <=> ADP + dADP (R01547, EC 2.7.4.3). Catalysed by adenylate kinase: adk.
  dAMP <=> Deoxyadenosine. dAMP + H2O <=> Deoxyadenosine + Orthophosphate (R02088, EC 3.1.3.5, 3.1.3.89). Catalysed by 5'/3'-nucleotidase: surE; 5'-nucleotidase: AGROH133_05097; 5'-nucleotidase / UDP-sugar diphosphatase: AGROH133_12141.
  Deoxyadenosine => Deoxyinosine. Deoxyadenosine + H2O <=> Deoxyinosine + Ammonia (R02556, EC 3.5.4.4). Catalysed by adenosine deaminase: add.
  Deoxyinosine <=> Hypoxanthine. Deoxyinosine + Orthophosphate <=> Hypoxanthine + 2-Deoxy-D-ribose 1-phosphate (R02748, EC 2.4.2.1). Catalysed by purine-nucleoside phosphorylase: deoD.
  AMP <=> Adenine. AMP + Diphosphate <=> Adenine + 5-Phospho-alpha-D-ribose 1-diphosphate (R00190, EC 2.4.2.7). Catalysed by adenine phosphoribosyltransferase: apt.
  Adenosine <=> Adenine. Adenosine + Orthophosphate <=> Adenine + alpha-D-Ribose 1-phosphate (R01561, EC 2.4.2.1). Catalysed by purine-nucleoside phosphorylase: deoD; purine-nucleoside/S-methyl-5'-thioadenosine phosphorylase / adenosine deaminase: AGROH133_07720.
  Xanthine => Xanthosine 5'-phosphate. Xanthosine 5'-phosphate + Diphosphate <=> Xanthine + 5-Phospho-alpha-D-ribose 1-diphosphate (R02142, EC 2.4.2.22, 2.4.2.8). Catalysed by hypoxanthine phosphoribosyltransferase: AGROH133_11918; xanthine phosphoribosyltransferase: gpt (AGROH133_06664).
  Xanthosine 5'-phosphate => Xanthosine. Xanthosine 5'-phosphate + H2O <=> Xanthosine + Orthophosphate (R02719, EC 3.1.3.5). Catalysed by 5'/3'-nucleotidase: surE; 5'-nucleotidase / UDP-sugar diphosphatase: AGROH133_12141.
  Xanthosine <=> Xanthine. Xanthosine + Orthophosphate <=> Xanthine + alpha-D-Ribose 1-phosphate (R02297, EC 2.4.2.1). Catalysed by purine-nucleoside phosphorylase: deoD.
  (S)-Allantoin <=> (R)(-)-Allantoin (R03925, EC 5.1.99.3). Catalysed by allantoin racemase: AGROH133_09544, AGROH133_10417.
  (S)-Ureidoglycine => (S)-Ureidoglycolate. (S)-Ureidoglycine + H2O <=> (S)-Ureidoglycolate + Ammonia (R05554, EC 3.5.3.26). Catalysed by (S)-ureidoglycine aminohydrolase: AGROH133_10856.
  (S)-Ureidoglycolate <=> Urea + Glyoxylate. (S)-Ureidoglycolate <=> Glyoxylate + Urea (R00776, EC 4.3.2.3). Catalysed by ureidoglycolate lyase: allA (AGROH133_08022).
  Urea => HCO3- + Ammonia. Urea + 2 H2O <=> HCO3- + 2 Ammonia (R13420, EC 3.5.1.5). Catalysed by urease subunit alpha: ureC (AGROH133_08199); urease subunit beta: ureB (AGROH133_08204); urease subunit gamma: ureA (AGROH133_08206).
  ATP => AMP. ATP + H2O <=> AMP + Diphosphate (R00087, EC 3.6.1.9). Catalysed by nucleoside triphosphate diphosphatase: mazG (AGROH133_05963).
  ATP => 3',5'-Cyclic AMP. ATP <=> 3',5'-Cyclic AMP + Diphosphate (R00089, EC 4.6.1.1). Catalysed by adenylate cyclase: cya (AGROH133_05318), cyaA (AGROH133_08725), AGROH133_12697, AGROH133_14204.
  3',5'-Cyclic AMP => AMP. 3',5'-Cyclic AMP + H2O <=> AMP (R00191, EC 3.1.4.53). Catalysed by 3',5'-cyclic-AMP phosphodiesterase: AGROH133_03636.
  Guanine => GMP. GMP + Diphosphate <=> Guanine + 5-Phospho-alpha-D-ribose 1-diphosphate (R01229, EC 2.4.2.22, 2.4.2.8). Catalysed by hypoxanthine phosphoribosyltransferase: AGROH133_11918; xanthine phosphoribosyltransferase: gpt.
  dGTP => dGMP. dGTP + H2O <=> dGMP + Diphosphate (R01855, EC 3.6.1.-). Catalysed by XTP/dITP diphosphohydrolase: ham1 (AGROH133_03489).
  dGMP <=> Deoxyguanosine. dGMP + H2O <=> Deoxyguanosine + Orthophosphate (R01968, EC 3.1.3.5, 3.1.3.89). Catalysed by 5'/3'-nucleotidase: surE; 5'-nucleotidase: AGROH133_05097; 5'-nucleotidase / UDP-sugar diphosphatase: AGROH133_12141.
  dGMP <=> dGDP. ATP + dGMP <=> ADP + dGDP (R02090, EC 2.7.4.8). Catalysed by guanylate kinase: gmk.
  N6-Succino-2-amino-2'-deoxyadenylate => dZMP. N6-Succino-2-amino-2'-deoxyadenylate <=> dZMP + Fumarate (R12851, EC 4.3.2.2). Catalysed by adenylosuccinate lyase: purB.
  dZMP => dZDP. dZMP + ATP <=> dZDP + ADP (R12852, EC 2.7.4.8). Catalysed by guanylate kinase: gmk.
  dZDP => dZTP. dZDP + ATP <=> dZTP + ADP (R12853, EC 2.7.4.6). Catalysed by nucleoside-diphosphate kinase: ndk.
  Deoxyguanosine <=> Guanine. Deoxyguanosine + Orthophosphate <=> Guanine + 2-Deoxy-D-ribose 1-phosphate (R01969, EC 2.4.2.1). Catalysed by purine-nucleoside phosphorylase: deoD.
  dGTP => Deoxyguanosine. dGTP + H2O <=> Deoxyguanosine + Triphosphate (R01856, EC 3.1.5.1). Catalysed by dGTPase: dgt (AGROH133_06638).
  GTP => GMP. GTP + H2O <=> GMP + Diphosphate (R00426, EC 3.6.1.9). Catalysed by nucleoside triphosphate diphosphatase: mazG.
  GTP => Guanosine 3'-diphosphate 5'-triphosphate. ATP + GTP <=> AMP + Guanosine 3'-diphosphate 5'-triphosphate (R00429, EC 2.7.6.5). Catalysed by GTP diphosphokinase / guanosine-3',5'-bis(diphosphate) 3'-diphosphatase: AGROH133_05019.
  Guanosine 3'-diphosphate 5'-triphosphate <=> Guanosine 3',5'-bis(diphosphate). Guanosine 3'-diphosphate 5'-triphosphate + H2O <=> Guanosine 3',5'-bis(diphosphate) + Orthophosphate (R03409, EC 3.6.1.11, 3.6.1.40). Catalysed by exopolyphosphatase / guanosine-5'-triphosphate,3'-diphosphate pyrophosphatase: ppx (AGROH133_04088), ppx (AGROH133_05312).
  Guanosine 3',5'-bis(diphosphate) <=> GDP. Guanosine 3',5'-bis(diphosphate) + H2O <=> GDP + Diphosphate (R00336, EC 3.1.7.2). Catalysed by GTP diphosphokinase / guanosine-3',5'-bis(diphosphate) 3'-diphosphatase: AGROH133_05019.
  GTP => 3',5'-Cyclic GMP. GTP <=> 3',5'-Cyclic GMP + Diphosphate (R00434, EC 4.6.1.1). Catalysed by adenylate cyclase: cya, cyaA, AGROH133_12697, AGROH133_14204.
  IDP <=> ITP. ATP + IDP <=> ADP + ITP (R00722, EC 2.7.4.6). Catalysed by nucleoside-diphosphate kinase: ndk.
  ITP => IMP. ITP + H2O <=> IMP + Diphosphate (R00720, EC 3.6.1.66). Catalysed by XTP/dITP diphosphohydrolase: ham1; nucleoside triphosphate diphosphatase: mazG.
  alpha-D-Ribose 1-phosphate <=> D-Ribose 5-phosphate (R01057, EC 5.4.2.2, 5.4.2.7). Catalysed by phosphoglucomutase: AGROH133_12865; phosphopentomutase: deoB (AGROH133_03032).
  XTP => Xanthosine 5'-phosphate. XTP + H2O <=> Xanthosine 5'-phosphate + Diphosphate (R02720, EC 3.6.1.66). Catalysed by XTP/dITP diphosphohydrolase: ham1.
  dIDP <=> dITP. ATP + dIDP <=> ADP + dITP (R03530, EC 2.7.4.6). Catalysed by nucleoside-diphosphate kinase: ndk.
  dITP => 2'-Deoxyinosine 5'-phosphate. dITP + H2O <=> 2'-Deoxyinosine 5'-phosphate + Diphosphate (R03531, EC 3.6.1.66). Catalysed by XTP/dITP diphosphohydrolase: ham1.
  2',3'-Cyclic AMP => 3'-AMP. 2',3'-Cyclic AMP + H2O <=> 3'-AMP (R03537, EC 3.1.4.16). Catalysed by 2',3'-cyclic-nucleotide 2'-phosphodiesterase / 3'-nucleotidase: cpdB (AGROH133_05478); 2',3'-cyclic-nucleotide 2'-phosphodiesterase: AGROH133_12043.
  3'-AMP => Adenosine. 3'-AMP + H2O <=> Adenosine + Orthophosphate (R01562, EC 3.1.3.6). Catalysed by 2',3'-cyclic-nucleotide 2'-phosphodiesterase / 3'-nucleotidase: cpdB; 5'/3'-nucleotidase: surE.
  2',3'-Cyclic GMP => Guanosine 3'-phosphate. 2',3'-Cyclic GMP + H2O <=> Guanosine 3'-phosphate (R05135, EC 3.1.4.16). Catalysed by 2',3'-cyclic-nucleotide 2'-phosphodiesterase / 3'-nucleotidase: cpdB; 2',3'-cyclic-nucleotide 2'-phosphodiesterase: AGROH133_12043.
  Guanosine 3'-phosphate => Guanosine. Guanosine 3'-phosphate + H2O <=> Guanosine + Orthophosphate (R02148, EC 3.1.3.6). Catalysed by 2',3'-cyclic-nucleotide 2'-phosphodiesterase / 3'-nucleotidase: cpdB; 5'/3'-nucleotidase: surE.
  Sulfate => Adenylyl sulfate. ATP + Sulfate <=> Diphosphate + Adenylyl sulfate (R00529, EC 2.7.7.4). Catalysed by sulfate adenylyltransferase subunit 1: cysN (AGROH133_04511); sulfate adenylyltransferase subunit 2: cysD (AGROH133_04512).

Modules complete in this genome:
  De novo purine biosynthesis, PRPP + glutamine => IMP (M00048)
  Adenine ribonucleotide biosynthesis, IMP => ADP,ATP (M00049)
  Guanine ribonucleotide biosynthesis, IMP => GDP,GTP (M00050)
  Deoxyribonucleotide biosynthesis, ADP/GDP/CDP/UDP => dATP/dGTP/dCTP/dUTP (M00053)
  PRPP biosynthesis, ribose-5P => PRPP (M00005)
  Guanine ribonucleotide degradation, GMP => Urate (M00959)
  Adenine ribonucleotide degradation, AMP => Urate (M00958)
